# IL20RB
Organism: Homo sapiens
Evidence: text mining, prediction, high-throughput screens or automatic expansion of pathway diagrams; not curated as such by hand
Identifier: Q6UXL0
Protein name: Interleukin-20 receptor subunit beta

Text-mined or predicted regulation:
1. Transcription factors without a cited paper, each regulates transcription of IL20RB: BATF, BCL11A, EBF1, EP300, IRF4, JUND, MEF2A, NFKB1, PAX5, POU2F2, RAD21, RXRA, SPI1, SRF, TCF12 [ENCODE-distal]; CEBPA, CTCF, EGR1, FOXA1, GATA2, GATA3, HNF4A, PRDM14, STAT1, TFAP2C, TP53, ZNF263 [PAZAR, DoRothEA confidence D]; HES1, NR5A2, ZZZ3 [ReMap, DoRothEA confidence D]